Protein translocation > nucleus
Eragrostis curvula, MapMan bin assignment (PLAZA 5.0)

Identifier: 23.5
Parent bin: Protein translocation
Child terms with annotated genes: Protein translocation > nucleus > nucleocytoplasmic transport (103)

Protein translocation > nucleus > nucleocytoplasmic transport (103):
EJB05_00969, EJB05_30614, EJB05_11284, EJB05_32462, EJB05_39376, EJB05_51960, EJB05_43295, EJB05_22840, EJB05_51946, EJB05_31399, EJB05_25722, EJB05_26325, EJB05_46631, EJB05_25796, EJB05_05002, EJB05_30515, EJB05_42969, EJB05_52809, EJB05_32453, EJB05_51243, EJB05_17938, EJB05_35713, EJB05_32796, EJB05_55912, EJB05_43190,
EJB05_41046, EJB05_13061, EJB05_22004, EJB05_17797, EJB05_35731, EJB05_02101, EJB05_17939, EJB05_32105, EJB05_22006, EJB05_55710, EJB05_11622, EJB05_22850, EJB05_07749, EJB05_44087, EJB05_09282, EJB05_00122, EJB05_30493, EJB05_44126, EJB05_07484, EJB05_48065, EJB05_41452, EJB05_35035, EJB05_41076, EJB05_07006, EJB05_45254,
EJB05_03482, EJB05_30590, EJB05_27153, EJB05_10491, EJB05_56932, EJB05_03682, EJB05_57776, EJB05_07475, EJB05_08653, EJB05_30613, EJB05_04308, EJB05_11314, EJB05_51989, EJB05_40304, EJB05_52282, EJB05_10480, EJB05_52404, EJB05_19979, EJB05_25656, EJB05_53796, EJB05_04147, EJB05_16406, EJB05_01760, EJB05_21705, EJB05_40079,
EJB05_19522, EJB05_35488, EJB05_33570, EJB05_10390, EJB05_53345, EJB05_36775, EJB05_18376, EJB05_35044, EJB05_07869, EJB05_37099, EJB05_17682, EJB05_36448, EJB05_36763, EJB05_04635, EJB05_25294, EJB05_24749, EJB05_51876, EJB05_16714, EJB05_57630, EJB05_06619, EJB05_29697, EJB05_07260, EJB05_36648, EJB05_26300, EJB05_20215,
EJB05_30375, EJB05_17006, EJB05_09474
